# Folate biosynthesis - Actinoalloteichus hymeniacidonis
KEGG pathway ahm00790
Organism: Actinoalloteichus hymeniacidonis (Prokaryotes > Bacteria > Actinomycetota > Actinoalloteichus)
Genes are placed on KEGG's reference pathway by orthology. The organism may not use every step.
Class: Metabolism > Metabolism of cofactors and vitamins

Tetrahydrofolate biosynthesis, GTP => THF (module M00126, partly present):
(1) GTP => Formamidopyrimidine nucleoside triphosphate. GTP + H2O <=> Formamidopyrimidine nucleoside triphosphate (R00428, EC 3.5.4.16). Catalysed by GTP cyclohydrolase IA: TL08_01670.
(2) Formamidopyrimidine nucleoside triphosphate => 2,5-Diaminopyrimidine nucleoside triphosphate. Formamidopyrimidine nucleoside triphosphate + H2O <=> 2,5-Diaminopyrimidine nucleoside triphosphate + Formate (R05046, EC 3.5.4.16). Catalysed by GTP cyclohydrolase IA: TL08_01670.
(3) 2,5-Diaminopyrimidine nucleoside triphosphate <=> 2,5-Diamino-6-(5'-triphosphoryl-3',4'-trihydroxy-2'-oxopentyl)-amino-4-oxopyrimidine (R05048, EC 3.5.4.16). Catalysed by GTP cyclohydrolase IA: TL08_01670.
(4) 2,5-Diamino-6-(5'-triphosphoryl-3',4'-trihydroxy-2'-oxopentyl)-amino-4-oxopyrimidine => 7,8-Dihydroneopterin 3'-triphosphate. 7,8-Dihydroneopterin 3'-triphosphate + H2O <=> 2,5-Diamino-6-(5'-triphosphoryl-3',4'-trihydroxy-2'-oxopentyl)-amino-4-oxopyrimidine (R04639, EC 3.5.4.16). Catalysed by GTP cyclohydrolase IA: TL08_01670.
(5) 7,8-Dihydroneopterin 3'-triphosphate => Dihydroneopterin phosphate. Reaction R04638. No gene is listed for this step.
(6) Dihydroneopterin phosphate => 7,8-Dihydroneopterin. Reaction R04621. No gene is listed for this step.
- Alternative to steps 5-6: 7,8-Dihydroneopterin 3'-triphosphate => 7,8-Dihydroneopterin. 7,8-Dihydroneopterin 3'-triphosphate + 3 H2O <=> 7,8-Dihydroneopterin + 3 Orthophosphate (R04620, EC 3.1.3.1). Catalysed by alkaline phosphatase: TL08_15680; alkaline phosphatase D: TL08_24815.
(7) 7,8-Dihydroneopterin => 6-(Hydroxymethyl)-7,8-dihydropterin. 7,8-Dihydroneopterin <=> Glycolaldehyde + 6-(Hydroxymethyl)-7,8-dihydropterin (R03504, EC 4.1.2.25). Catalysed by 7,8-dihydroneopterin aldolase/epimerase/oxygenase: TL08_01680.
(8) 6-(Hydroxymethyl)-7,8-dihydropterin => 6-Hydroxymethyl-7,8-dihydropterin diphosphate. ATP + 6-(Hydroxymethyl)-7,8-dihydropterin <=> AMP + 6-Hydroxymethyl-7,8-dihydropterin diphosphate (R03503, EC 2.7.6.3). Catalysed by 2-amino-4-hydroxy-6-hydroxymethyldihydropteridine diphosphokinase: TL08_01685.
(9) From the product of step 7: 6-(Hydroxymethyl)-7,8-dihydropterin => Dihydropteroate. 6-(Hydroxymethyl)-7,8-dihydropterin + 4-Aminobenzoate <=> Dihydropteroate + H2O (R03066, EC 2.5.1.15). Catalysed by dihydropteroate synthase: TL08_01675.
(10) From the product of step 8: 6-Hydroxymethyl-7,8-dihydropterin diphosphate => Dihydropteroate. 6-Hydroxymethyl-7,8-dihydropterin diphosphate + 4-Aminobenzoate <=> Diphosphate + Dihydropteroate (R03067, EC 2.5.1.15). Catalysed by dihydropteroate synthase: TL08_01675.
(11) Dihydropteroate => Dihydrofolate. ATP + Dihydropteroate + L-Glutamate <=> ADP + Orthophosphate + Dihydrofolate (R02237, EC 6.3.2.12, 6.3.2.17). Catalysed by dihydrofolate synthase / folylpolyglutamate synthase: TL08_08105.
(12) Dihydrofolate <=> Tetrahydrofolate. Reaction R00936 or R00939. No gene is listed for this step.

Further reactions:
- GTP => 2,5-Diamino-6-(5-phospho-D-ribosylamino)pyrimidin-4(3H)-one. GTP + 4 H2O <=> Formate + 2,5-Diamino-6-(5-phospho-D-ribosylamino)pyrimidin-4(3H)-one + 2 Orthophosphate (R00425, EC 3.5.4.25). Catalysed by 3,4-dihydroxy 2-butanone 4-phosphate synthase / GTP cyclohydrolase II: TL08_11585.
- GTP => (8S)-3',8-Cyclo-7,8-dihydroguanosine 5'-triphosphate. GTP + S-Adenosyl-L-methionine + Reduced acceptor <=> (8S)-3',8-Cyclo-7,8-dihydroguanosine 5'-triphosphate + 5'-Deoxyadenosine + L-Methionine + Acceptor (R09394, EC 4.1.99.22). Catalysed by GTP 3',8-cyclase: TL08_25265.
- (8S)-3',8-Cyclo-7,8-dihydroguanosine 5'-triphosphate => Precursor Z. (8S)-3',8-Cyclo-7,8-dihydroguanosine 5'-triphosphate + H2O <=> Precursor Z + Diphosphate (R11372, EC 4.6.1.17). Catalysed by cyclic pyranopterin monophosphate synthase: TL08_25285.
- Adenylated molybdopterin => Molybdoenzyme molybdenum cofactor. Adenylated molybdopterin + Molybdate <=> Molybdoenzyme molybdenum cofactor + AMP + H2O (R09735, EC 2.10.1.1). Catalysed by molybdopterin molybdotransferase: TL08_03275, TL08_25425.
- 7,8-Dihydroneopterin => 7,8-Dihydroxanthopterin. 7,8-Dihydroneopterin + Oxygen <=> 7,8-Dihydroxanthopterin + Formate + Glycolaldehyde (R11037, EC 1.13.11.81). Catalysed by 7,8-dihydroneopterin aldolase/epimerase/oxygenase: TL08_01680.
- 7,8-Dihydroneopterin <=> 7,8-Dihydromonapterin (R11073, EC 5.1.99.8). Catalysed by 7,8-dihydroneopterin aldolase/epimerase/oxygenase: TL08_01680.
- Tetrahydrofolate <=> THF-L-glutamate. ATP + Tetrahydrofolate + L-Glutamate <=> ADP + Orthophosphate + THF-L-glutamate (R00942, EC 6.3.2.17). Catalysed by dihydrofolate synthase / folylpolyglutamate synthase: TL08_08105.
- 4a-Hydroxytetrahydrobiopterin => Dihydrobiopterin. 4a-Hydroxytetrahydrobiopterin <=> Dihydrobiopterin + H2O (R04734, EC 4.2.1.96). Catalysed by 4a-hydroxytetrahydrobiopterin dehydratase: TL08_04370.
- Chorismate => 4-Amino-4-deoxychorismate. Chorismate + L-Glutamine <=> 4-Amino-4-deoxychorismate + L-Glutamate (R01716, EC 2.6.1.85). Catalysed by para-aminobenzoate synthetase component II: TL08_00105; para-aminobenzoate synthetase component I: TL08_03505.
- 4-Amino-4-deoxychorismate => 4-Aminobenzoate. 4-Amino-4-deoxychorismate <=> 4-Aminobenzoate + Pyruvate (R05553, EC 4.1.3.38). Catalysed by 4-amino-4-deoxychorismate lyase: TL08_25955.
- THF-polyglutamate <=> THF-polyglutamate. ATP + THF-polyglutamate(n) + L-Glutamate <=> ADP + Orthophosphate + THF-polyglutamate(n+1) (R04241, EC 6.3.2.17). Catalysed by dihydrofolate synthase / folylpolyglutamate synthase: TL08_08105.
